One subsystem of Gut microbiome atlas model msp_0069, a genome-scale metabolic model of Bacteroides vulgatus (metagenomic species pangenome msp_0069): 6 reactions.
The model file names no subsystems; reactions are grouped by the subsystem or pathway that their identifiers have in BiGG, VMH, KEGG or MetaCyc, so a group may be only a fragment of its pathway.

1. Carbonic acid hydro-lyase, EC 4.2.1.1
   H+ + H2CO3 <=> H2O + CO2  (cytosol)

2. Ammonia:(acceptor) oxidoreductase, EC 1.7.1.10, 1.7.99.1
   NADH + 2 H+ + Hydroxylamine => H2O + NAD + NH3  (cytosol)

3. Nitrile aminohydrolase, EC 3.5.5.1, 3.5.5.2, 3.5.5.5, 3.5.5.7
   2 H2O + R-CN <=> NH3 + Carboxylic acid  (cytosol)

4. ATP:carbamate phosphotransferase, EC 2.7.2.2
   ADP + Carbamoylphosphate => ATP + H+ + Carbamate  (cytosol)

5. ammonium-hydroxide:NADP+ oxidoreductase, EC 1.7.1.4
   H2O + 3 NAD + NH4OH => 3 NADH + 3 H+ + Nitrite  (cytosol)

6. ethylnitronate:oxygen 2-oxidoreductase (nitrite-forming), EC 1.13.12.16
   O2 + FMNH2 + Ethylnitronate => H2O + FMN + Acetaldehyde + Nitrite  (cytosol)

Subsystem: Nitrogen metabolism